Organism: Quiscalus mexicanus. Proteins placed by automatic annotation (unreviewed entries).

Sub-pathway: pyridoxal 5'-phosphate from pyridoxal
Step 1 of 1: pyridoxal kinase (EC 2.7.1.35). Genes: Pdxk (QUIMEX_R02574, A0A7L2F0V2)
  pyridoxal + ATP = pyridoxal 5'-phosphate + ADP + H(+) [RHEA:10224]
  pyridoxine + ATP = pyridoxine 5'-phosphate + ADP + H(+) [RHEA:25108]
  pyridoxamine + ATP = pyridoxamine 5'-phosphate + ADP + H(+) [RHEA:25104]

Sub-pathway: pyridoxal 5'-phosphate from pyridoxine 5'-phosphate
Step 1 of 1: pyridoxal 5'-phosphate synthase (EC 1.4.3.5). Genes: Pnpo (QUIMEX_R01289, A0A7L2EXK2)
  pyridoxine 5'-phosphate + O2 = pyridoxal 5'-phosphate + H2O2 [RHEA:15149]
  pyridoxamine 5'-phosphate + O2 + H2O = pyridoxal 5'-phosphate + H2O2 + NH4(+) [RHEA:15817]

Pathway: pyridoxal 5'-phosphate salvage (cofactor metabolism) in Quiscalus mexicanus.
